CDP-diacylglycerol biosynthesis in Gluconacetobacter aggeris

Class: Phospholipid metabolism. Proteins placed by automatic annotation (unreviewed entries).

Sub-pathway: CDP-diacylglycerol from sn-glycerol 3-phosphate
Step 3 of 3: phosphatidate cytidylyltransferase (EC 2.7.7.41). Genes: HLH36_08610 (A0A7W4ISS9)
  a 1,2-diacyl-sn-glycero-3-phosphate + CTP + H(+) = a CDP-1,2-diacyl-sn-glycerol + diphosphate [RHEA:16229]
